Pathway: Integrated stress response (ISR) signaling pathway - Providencia huaxiensis
KEGG pathway prq04156
Organism: Providencia huaxiensis (Prokaryotes > Bacteria > Enterobacteria > Providencia)
Projected from a reference pathway through KEGG orthologs, so not all of it need apply to this organism.
Class: Cellular Processes > Cell growth and death

## Genes
htpG (CYG50_21520): molecular chaperone HtpG [K04079]
CYG50_10435: tRNA-Met [K14230]
CYG50_10455: tRNA-Met [K14230]
CYG50_18190: tRNA-Met [K14230]
CYG50_20120: tRNA-Ile [K14230]
CYG50_20645: tRNA-Met [K14230]
CYG50_20650: tRNA-Met [K14230]
CYG50_20655: tRNA-Met [K14230]
dnaK (CYG50_12290): molecular chaperone DnaK [K04043]
groL (CYG50_19385): chaperonin GroEL [K04077; EC 5.6.1.7]
